KBase model GCF_000209655.1: genome-scale metabolic model of Pusillimonas sp. T7-7

The model has 1141 reactions, 1062 metabolites and 939 genes. Metabolites by compartment: cytosol 960, extracellular space 102.
The model file names no subsystems; reactions are grouped by the subsystem or pathway that their identifiers have in BiGG, VMH, KEGG or MetaCyc, so a group may be only a fragment of its pathway.

Subsystems (reactions, genes):
- Reactions with no subsystem: 228, 230
- Exchange and demand reactions: 104, 0
- Transport: 56, 58
- Glycerophospholipid metabolism: 55, 11
- Transport, Inner Membrane: 45, 109
- Purine metabolism: 45, 40
- Fatty acid biosynthesis: 36, 38
- Pyrimidine metabolism: 31, 28
- Porphyrin and chlorophyll metabolism: 22, 12
- Glycine, serine and threonine metabolism: 22, 34
- Valine, leucine and isoleucine degradation: 21, 44
- Arginine and proline metabolism: 20, 20
- Phenylalanine, tyrosine and tryptophan biosynthesis: 20, 20
- Glyoxylate and dicarboxylate metabolism: 19, 28
- Lipopolysaccharide biosynthesis: 18, 14
- Glycolysis / Gluconeogenesis: 17, 40
- Fatty acid elongation: 17, 28
- Cysteine and methionine metabolism: 16, 18
- Ubiquinone and other terpenoid-quinone biosynthesis: 15, 16
- Folate biosynthesis: 13, 8
- Oxidative Phosphorylation: 12, 29
- Alanine, aspartate and glutamate metabolism: 12, 21
- Terpenoid backbone biosynthesis: 12, 8
- Lysine biosynthesis: 12, 9
- Citrate cycle (TCA cycle): 11, 14
- Pantothenate and CoA biosynthesis: 11, 12
- Histidine metabolism: 11, 18
- Lipopolysaccharide Biosynthesis / Recycling: 10, 0
- Riboflavin metabolism: 9, 5
- Pyruvate metabolism: 9, 16
- Nicotinate and nicotinamide metabolism: 9, 8
- Vitamin B6 metabolism: 8, 7
- Propanoate metabolism: 8, 10
- Valine, leucine and isoleucine biosynthesis: 8, 12
- Pentose phosphate pathway: 8, 10
- Peptidoglycan biosynthesis: 7, 5
- One carbon pool by folate: 7, 4
- Inorganic Ion Transport and Metabolism: 7, 17
- Phenylalanine metabolism: 6, 12
- Amino sugar and nucleotide sugar metabolism: 6, 8
- Glutathione metabolism: 5, 8
- Streptomycin biosynthesis: 5, 8
- beta-Alanine metabolism: 5, 29
- Thiamine metabolism: 5, 5
- Ascorbate and aldarate metabolism: 5, 3
- Fatty Acid Degradation: 5, 29
- Cofactor and Prosthetic Group Biosynthesis: 4, 6
- Alternate Carbon Metabolism: 4, 5
- Nitrogen metabolism: 4, 7
- Pentose and glucuronate interconversions: 4, 4
- Benzoate degradation: 3, 4
- Fructose and mannose metabolism: 3, 3
- Lysine degradation: 3, 8
- Carotenoid biosynthesis: 3, 2
- Sulfur metabolism: 3, 3
- D-Alanine metabolism: 3, 3
- Synthesis and degradation of ketone bodies: 3, 8
- Glycerolipid metabolism: 3, 14
- Lipid A-core biosynthesis (E. coli K-12): 2, 2
- Transport, Vacuolar: 2, 2
- Inositol phosphate metabolism: 2, 2
- Methane metabolism: 2, 2
- Carbon fixation in photosynthetic organisms: 2, 4
- superpathway of chorismate metabolism: 2, 1
- Galactose metabolism: 2, 4
- Citric Acid Cycle: 2, 8
- Tryptophan metabolism: 2, 1
- D-Glutamine and D-glutamate metabolism: 2, 2
- adenosylcobalamin biosynthesis II (aerobic): 2, 1
- Butanoate metabolism: 2, 16
- aerobic respiration I (cytochrome c): 2, 9
- long-chain fatty acid activation: 2, 14
- Valine, leucine, and isoleucine metabolism: 2, 9
- Biosynthesis of siderophore group nonribosomal peptides: 1, 3
- Cysteine Metabolism: 1, 2
- superpathway of (Kdo)2-lipid A biosynthesis: 1, 1
- (aminomethyl)phosphonate degradation: 1, 1
- Purine and Pyrimidine Biosynthesis: 1, 1
- Transport, extracellular: 1, 2
- Cyanoamino acid metabolism: 1, 2
- catechol degradation to beta-ketoadipate: 1, 1
- Teichoic acid biosynthesis: 1, 1
- superpathway of phospholipid biosynthesis I (bacteria): 1, 2
- Peptidoglycan Metabolism: 1, 2
- Lipoic acid metabolism: 1, 1
- superoxide radicals degradation: 1, 2
- choline-O-sulfate degradation: 1, 1
- Oxidoreduction of electron transfer metabolites: 1, 14
- rubber biosynthesis: 1, 1
- Alanine and Aspartate Metabolism: 1, 3
- heterolactic fermentation: 1, 1
- ATP biosynthesis: 1, 5
- Biotin metabolism: 1, 2
- ophiobolin F biosynthesis: 1, 1
- enterobacterial common antigen biosynthesis: 1, 1
- Quinone Biosynthesis: 1, 1
- Selenocompound metabolism: 1, 1
- L-valine degradation I: 1, 2
- Carbon fixation pathways in prokaryotes: 1, 8
- superpathway of cytosolic glycolysis (plants), pyruvate dehydrogenase and TCA cycle: 1, 3
- Channel-type facilitator: 1, 4
- Carbohydrates and related molecules: 1, 2
- Nucleotide Metabolism: 1, 1
- arsenic detoxification (mammals): 1, 1
- superpathway of histidine, purine, and pyrimidine biosynthesis: 1, 1
- Transport, Outer Membrane Porin: 1, 2
- Respiration: 1, 1
- Fatty acid activation: 1, 14
- L-lysine biosynthesis I: 1, 0
- Lipids: 1, 0
- Fatty acid synthesis: 1, 0

Biomass reaction GramNegativeBiomass auto biomass: 35.5403 H2O + 40.1102 ATP + 0.00309647 NAD + 0.00309647 NADP + 0.00309647 CoA + 0.00309647 FAD + 0.00309647 Pyridoxal phosphate + 0.00309647 S-Adenosyl-L-methionine + 0.219088 L-Glutamate + 0.00309647 Heme + 0.00309647 Mn2+ + 0.50987 Glycine + 0.00309647 Zn2+ + 0.427934 L-Alanine + 0.135407 GTP + 0.285438 L-Lysine + 0.200831 L-Aspartate + 0.00309647 GSH + 0.00309647 Sulfate + 0.246697 L-Arginine + 0.0841036 CTP + 0.219088 L-Glutamine + 0.179456 L-Serine + 0.00309647 TPP + 0.00309647 Cu2+ + 0.127801 L-Methionine + 0.0908319 UTP + 0.00309647 Ca2+ + 0.0472019 L-Tryptophan + 0.154519 L-Phenylalanine + 0.120677 L-Tyrosine + 0.0761465 L-Cysteine + 0.00309647 Tetrahydrofolate + 0.00309647 Cl- + 0.375389 L-Leucine + 0.0138088 dATP + 0.00309647 Putrescine + 0.0792636 L-Histidine + 0.184355 L-Proline + 0.200831 L-Asparagine + 0.00309647 Co2+ + 0.352233 L-Valine + 0.211073 L-Threonine + 0.00309647 Calomide + 0.00309647 10-Formyltetrahydrofolate + 0.00309647 K+ + 0.00309647 Riboflavin + 0.0182302 dGTP + 0.00309647 Mg + 0.00309647 Spermidine + 0.241799 L-Isoleucine + 0.00309647 5-Methyltetrahydrofolate + 0.0182302 dCTP + 0.0138088 TTP + 0.00309647 Siroheme + 0.0250106 Bactoprenyl diphosphate + 0.00309647 Fe2+ + 0.00309647 fe3 + 0.00309647 ACP + 0.00309647 2-Demethylmenaquinone 8 + 0.0250106 core oligosaccharide lipid A + 0.00309647 Menaquinone 8 + 0.010648 phosphatidylethanolamine dioctadecanoyl + 0.010648 Phosphatidylglycerol dioctadecanoyl + 0.00309647 Ubiquinone-8 + 0.0250106 Peptidoglycan polymer (n subunits) + 0.010648 Diisoheptadecanoylphosphatidylethanolamine + 0.010648 Dianteisoheptadecanoylphosphatidylethanolamine + 0.010648 Diisoheptadecanoylphosphatidylglycerol + 0.010648 Dianteisoheptadecanoylphosphatidylglycerol + 0.010648 Stearoylcardiolipin (B. subtilis) + 0.010648 Isoheptadecanoylcardiolipin (B. subtilis) + 0.010648 Anteisoheptadecanoylcardiolipin (B. subtilis) + Protein biosynthesis + DNA replication + RNA transcription => 40 ADP + 39.9969 Phosphate + 0.484596 PPi + 40 H+ + 0.00309647 Dimethylbenzimidazole + 0.00309647 Cobinamide + Biomass + 0.00309647 apo-ACP + 0.0250106 Peptidoglycan polymer (n-1 subunits)